Organism: Punica granatum
Source: MapMan bin assignment (PLAZA 5.0)

Genes assigned to this bin (1):
- PGR004G0504

MapMan bin: Carbohydrate metabolism > oligosaccharide metabolism > raffinose alpha-galactosidase
Identifier: 3.4.4
Parent bin: Carbohydrate metabolism > oligosaccharide metabolism
